Organism: Trifolium pratense
Source: MapMan bin assignment (PLAZA 5.0)

Component SWIB (3):
TPR.G11363, TPR.G8307, TPR.G8987

MapMan bin: Chromatin organisation > organelle machinery > SWI-B chromatin-remodeling complexes
Identifier: 12.6.1
Parent bin: Chromatin organisation > organelle machinery
Child terms with annotated genes: Chromatin organisation > organelle machinery > SWI-B chromatin-remodeling complexes > component SWIB (3)
